Organism: Rattus norvegicus (translated from human by orthology)
Evidence: text mining, prediction, high-throughput screens or automatic expansion of pathway diagrams; not curated as such by hand

Text-mined or predicted regulation:
1. Atf2 (Cyclic AMP-dependent transcription factor ATF-2) induces transcription of [this gene product] [ExTRI; PMID 20571078]
2. Transcription factors without a cited paper, each regulates transcription of [this gene product]: A0A8I5ZMQ8, Egr1 [PAZAR, DoRothEA confidence D]

Target: Sult4a1
Identifier: P63047
Protein name: Sulfotransferase 4A1